MapMan bin: RNA processing > RNA homeostasis > mRNA stress granule formation > regulatory factor (TZF)
Species: Spirodela polyrhiza
Database: MapMan bin assignment (MapMan store resource 545)
Identifier: 16.4.9.2
Parent bin: RNA processing > RNA homeostasis > mRNA stress granule formation

Genes assigned to this bin (9):
spipo21g0031600, spipo1g0113500, spipo9g0013000, spipo2g0069900, spipo23g0034900, spipo14g0014800, spipo6g0065000, spipo0g0181900, spipo8g0039000
